EMBL GEMs Mycoplasma opalescens ATCC 27921: Cysteine Metabolism
Organism: Mycoplasma opalescens ATCC 27921
4 reactions and 2 genes.
The model file names no subsystems; reactions are grouped by the subsystem or pathway that their identifiers have in BiGG, VMH, KEGG or MetaCyc, so a group may be only a fragment of its pathway.

1. Alanyl aminopeptidase (cys-gly), EC 3.4.13.18
   Cys-Gly + H2O => L-Cysteine + Glycine  (cytosol)
   Genes: WP_029905786.1

2. Cysteine desulfurase
   L-Cysteine => L-Alanine + Sulfur  (cytosol)

3. 3',5'-bisphosphate nucleotidase, EC 3.1.3.7
   H2O + Adenosine 3',5'-bisphosphate => AMP + Phosphate  (cytosol)

4. Sulfate adenyltransferase, EC 2.7.7.4
   ATP + GTP + H2O + Sulfate => Adenosine 5'-phosphosulfate + GDP + Phosphate + Diphosphate  (cytosol)
   Genes: WP_029906117.1

Genes: WP_029905786.1, WP_029906117.1